Organism: Paludifilum halophilum. Proteins placed by automatic annotation (unreviewed entries).

Sub-pathway: dUMP from dCTP (dUTP route)
Step 1 of 2: dCTP deaminase (EC 3.5.4.13). Genes: dcd (CHM34_09095, A0A235B6X2)
  dCTP + H2O + H(+) = dUTP + NH4(+) [RHEA:22680]
Step 2 of 2: dUTP diphosphatase (EC 3.6.1.23). Genes: dut (CHM34_00260, A0A235BB02)
  dUTP + H2O = dUMP + diphosphate + H(+) [RHEA:10248]

Pathway: dUMP biosynthesis (pyrimidine metabolism) in Paludifilum halophilum.
